Organism: Minwuia IMCC3009, genome GCF_029909415.1 (Alphaproteobacteria); 7 of 13 orthologous groups of one pathway present.

- PanB, Ketopantoate hydroxymethyltransferase (COG0413; EC 2.1.2.11): QGV55_RS15030 (WP_281019835.1, 272 aa)
- PanE, Ketopantoate reductase (COG1893; EC 1.1.1.169): QGV55_RS04540 (WP_281018036.1, 326 aa), QGV55_RS14710 (WP_281016029.1, 305 aa)
- GadA, Aspartate 1-decarboxylase (COG0076; EC 4.1.1.11): QGV55_RS11855 (WP_281016600.1, 396 aa), QGV55_RS17125 (WP_281019425.1, 473 aa)
- PanC, Pantothenate synthetase (pantoate--beta-alanine ligase, AMP-forming) (COG0414; EC 6.3.2.1): QGV55_RS09075 (WP_281017139.1, 286 aa)
- CoaBC, Phosphopantothenoylcysteine synthetase (COG0452; EC 4.1.1.36;EC 6.3.2.5): QGV55_RS17650 (WP_281019322.1, 408 aa)
- CoaD, Phosphopantetheine adenylyltransferase (COG0669; EC 2.7.7.3): QGV55_RS05520 (WP_281017848.1, 167 aa)
- CoaE, Dephospho-CoA kinase (COG0237; EC 2.7.1.24): QGV55_RS18115 (WP_281019233.1, 202 aa)
Not found in this genome: PanD (COG0853), aPPS (COG1701), CoaA (COG1072), PanK (COG5146), PoK (COG1829), CAB4 (COG1019)

Pathway or system: Pantothenate/CoA biosynthesis.
